5-methoxycarbonylmethyl-2-thiouridine-tRNA biosynthesis in Ramularia collo-cygni

Class: tRNA modification. Proteins placed by automatic annotation (unreviewed entries).

Member: molybdopterin synthase sulfurtransferase (EC 2.8.1.11); molybdopterin-synthase adenylyltransferase (EC 2.7.7.80). Genes: uba4 (RCC_00270, A0A2D3V244)
  [molybdopterin-synthase sulfur-carrier protein]-C-terminal Gly-Gly-AMP + S-sulfanyl-L-cysteinyl-[cysteine desulfurase] + AH2 = [molybdopterin-synthase sulfur-carrier protein]-C-terminal-Gly-aminoethanethioate + L-cysteinyl-[cysteine desulfurase] + A + AMP + 2 H(+) [RHEA:48612]
  [molybdopterin-synthase sulfur-carrier protein]-C-terminal Gly-Gly + ATP + H(+) = [molybdopterin-synthase sulfur-carrier protein]-C-terminal Gly-Gly-AMP + diphosphate [RHEA:43616]
Member: tRNA carboxymethyluridine synthase (EC 2.3.1.311). Genes: RCC_07587 (A0A2D3UVH3)
  uridine(34) in tRNA + acetyl-CoA + S-adenosyl-L-methionine + H2O = 5-(carboxymethyl)uridine(34) in tRNA + 5'-deoxyadenosine + L-methionine + CoA + 2 H(+) [RHEA:61020]
Other members. Genes: RCC_00412 (A0A2D3UP25), RCC_09317 (A0A2D3V6K4), RCC_11330 (A0A2D3V848), NCS6 (RCC_10024, A0A2D3V8H3), NCS2 (RCC_05567, A0A2D3VAM4), RCC_04603 (A0A2D3VB20), RCC_11173 (A0A2D3VL92), URM1 (RCC_09318, A0A2D3VLU9)
